Pathway: Lysine biosynthesis - Vagococcus intermedius
KEGG pathway vie00300
Organism: Vagococcus intermedius (Prokaryotes > Bacteria > Bacilli > Vagococcus)
The steps and any description are KEGG's general ones. This genome's genes are matched to them by orthology.
Class: Metabolism > Amino acid metabolism

## Reactions
  meso-2,6-Diaminoheptanedioate => UDP-N-acetylmuramoyl-L-alanyl-gamma-D-glutamyl-meso-2,6-diaminopimelate. ATP + UDP-N-acetylmuramoyl-L-alanyl-D-glutamate + meso-2,6-Diaminoheptanedioate <=> ADP + Orthophosphate + UDP-N-acetylmuramoyl-L-alanyl-gamma-D-glutamyl-meso-2,6-diaminopimelate (R02788, EC 6.3.2.13). Catalysed by UDP-N-acetylmuramoyl-L-alanyl-D-glutamate--2,6-diaminopimelate ligase: OL234_05105.
  UDP-N-acetylmuramoyl-L-alanyl-gamma-D-glutamyl-meso-2,6-diaminopimelate => UDP-N-acetylmuramoyl-L-alanyl-D-glutamyl-6-carboxy-L-lysyl-D-alanyl-D-alanine. ATP + UDP-N-acetylmuramoyl-L-alanyl-gamma-D-glutamyl-meso-2,6-diaminopimelate + D-Alanyl-D-alanine <=> ADP + Orthophosphate + UDP-N-acetylmuramoyl-L-alanyl-D-glutamyl-6-carboxy-L-lysyl-D-alanyl-D-alanine (R04617, EC 6.3.2.10). Catalysed by UDP-N-acetylmuramoyl-tripeptide--D-alanyl-D-alanine ligase: OL234_05255, OL234_09495.
